# Lipopolysaccharide biosynthesis - Actomonas lomoniglobus
KEGG pathway slom00540
Organism: Actomonas lomoniglobus (Prokaryotes > Bacteria > Verrucomicrobiota > Actomonas)
Genes are placed on KEGG's reference pathway by orthology. The organism may not use every step.
Class: Metabolism > Glycan biosynthesis and metabolism

[KDO2-lipid A biosynthesis, Raetz pathway, LpxL-LpxM type (module M00060, partly present)]
1) UDP-N-acetyl-alpha-D-glucosamine => UDP-3-O-(3-hydroxytetradecanoyl)-N-acetylglucosamine. (3R)-3-Hydroxytetradecanoyl-[acyl-carrier protein] + UDP-N-acetyl-alpha-D-glucosamine <=> Acyl-carrier protein + UDP-3-O-(3-hydroxytetradecanoyl)-N-acetylglucosamine (R04567, EC 2.3.1.129). Catalysed by UDP-N-acetylglucosamine acyltransferase: lpxA (PXH66_03015), lpxA (PXH66_04695).
2) UDP-3-O-(3-hydroxytetradecanoyl)-N-acetylglucosamine => UDP-3-O-(3-hydroxytetradecanoyl)-D-glucosamine. UDP-3-O-(3-hydroxytetradecanoyl)-N-acetylglucosamine + H2O <=> UDP-3-O-(3-hydroxytetradecanoyl)-D-glucosamine + Acetate (R04587, EC 3.5.1.108). Catalysed by UDP-3-O-[3-hydroxymyristoyl] N-acetylglucosamine deacetylase / 3-hydroxyacyl-[acyl-carrier-protein] dehydratase: PXH66_04690.
3) UDP-3-O-(3-hydroxytetradecanoyl)-D-glucosamine => UDP-2,3-bis(3-hydroxytetradecanoyl)glucosamine. UDP-3-O-(3-hydroxytetradecanoyl)-D-glucosamine + (3R)-3-Hydroxytetradecanoyl-[acyl-carrier protein] <=> UDP-2,3-bis(3-hydroxytetradecanoyl)glucosamine + Acyl-carrier protein (R04550, EC 2.3.1.191). Catalysed by UDP-3-O-[3-hydroxymyristoyl] glucosamine N-acyltransferase: lpxD (PXH66_04110).
4) UDP-2,3-bis(3-hydroxytetradecanoyl)glucosamine => Lipid X. UDP-2,3-bis(3-hydroxytetradecanoyl)glucosamine + H2O <=> UMP + Lipid X (R04549, EC 3.6.1.54). Catalysed by UDP-2,3-diacylglucosamine hydrolase: lpxI (PXH66_09785).
5) UDP-2,3-bis(3-hydroxytetradecanoyl)glucosamine + Lipid X => Lipid A disaccharide. UDP-2,3-bis(3-hydroxytetradecanoyl)glucosamine + Lipid X <=> UDP + Lipid A disaccharide (R04606, EC 2.4.1.182). Catalysed by lipid-A-disaccharide synthase: PXH66_13255.
6) Lipid A disaccharide => 2,3,2'3'-Tetrakis(3-hydroxytetradecanoyl)-D-glucosaminyl-1,6-beta-D-glucosamine 1,4'-bisphosphate. ATP + Lipid A disaccharide <=> ADP + 2,3,2'3'-Tetrakis(3-hydroxytetradecanoyl)-D-glucosaminyl-1,6-beta-D-glucosamine 1,4'-bisphosphate (R04657, EC 2.7.1.130). Catalysed by tetraacyldisaccharide 4'-kinase: lpxK (PXH66_09285).
7) 2,3,2'3'-Tetrakis(3-hydroxytetradecanoyl)-D-glucosaminyl-1,6-beta-D-glucosamine 1,4'-bisphosphate => 3-Deoxy-D-manno-octulosonyl-lipid IV(A). 2,3,2'3'-Tetrakis(3-hydroxytetradecanoyl)-D-glucosaminyl-1,6-beta-D-glucosamine 1,4'-bisphosphate + CMP-3-deoxy-D-manno-octulosonate <=> 3-Deoxy-D-manno-octulosonyl-lipid IV(A) + CMP (R04658, EC 2.4.99.12). Catalysed by 3-deoxy-D-manno-octulosonic-acid transferase: PXH66_04510.
8) 3-Deoxy-D-manno-octulosonyl-lipid IV(A) => KDO2-lipid IVA. 3-Deoxy-D-manno-octulosonyl-lipid IV(A) + CMP-3-deoxy-D-manno-octulosonate <=> KDO2-lipid IVA + CMP (R05074, EC 2.4.99.13). Catalysed by 3-deoxy-D-manno-octulosonic-acid transferase: PXH66_04510.
9) KDO2-lipid IVA => Lauroyl-KDO2-lipid IV(A). Dodecanoyl-[acyl-carrier protein] + KDO2-lipid IVA <=> Lauroyl-KDO2-lipid IV(A) + Acyl-carrier protein (R05146, EC 2.3.1.241). Catalysed by Kdo2-lipid IVA lauroyltransferase/acyltransferase: PXH66_05520.
10) Lauroyl-KDO2-lipid IV(A) => KDO2-lipid A. Reaction R05075. No gene is listed for this step.

[Further reactions]
Octadecanoyl-[acyl-carrier protein] + H. pylori KDO2-lipid IVA <=> Stearoyl-KDO2-lipid IVA + Acyl-carrier protein (R12193, EC 2.3.1.-). Catalysed by Kdo2-lipid IVA lauroyltransferase/acyltransferase: PXH66_05520.
3-Deoxy-D-manno-octulosonyl-lipid IV(A) + CMP-3-deoxy-D-manno-octulosonate <=> Di[3-deoxy-D-manno-octulosonyl]-lipid IV(A) + CMP (R06285, EC 2.4.99.13). Catalysed by 3-deoxy-D-manno-octulosonic-acid transferase: PXH66_04510.

[Other genes on the map]
PXH66_20410: lipid
